Organism: Pediococcus claussenii ATCC BAA-344, genome GCF_000237995.1 (Bacilli); 10 of 16 orthologous groups of one pathway present.

- RpoA, DNA-directed RNA polymerase, alpha subunit/40 kD subunit (COG0202): PECL_RS06140 (WP_014215709.1, 314 aa)
- RpoB, DNA-directed RNA polymerase, beta subunit/140 kD subunit (COG0085): PECL_RS06305 (WP_041534632.1, 1198 aa)
- RpoC, DNA-directed RNA polymerase, beta' subunit/160 kD subunit (COG0086): PECL_RS06300 (WP_041534631.1, 1215 aa)
- RpoD, DNA-directed RNA polymerase, sigma subunit (sigma70/sigma32) (COG0568): PECL_RS04240 (WP_014215354.1, 380 aa), PECL_RS08720 (WP_041534670.1, 797 aa)
- RpoE, DNA-directed RNA polymerase specialized sigma subunit, sigma24 family (COG1595): PECL_RS02210 (WP_014214969.1, 199 aa)
- RpoE, DNA-directed RNA polymerase, delta subunit (COG3343): PECL_RS01035 (WP_041534540.1, 181 aa)
- RpoEps, DNA-dependent RNA polymerase auxiliary subunit epsilon (COG5503): PECL_RS03970 (WP_014215302.1, 70 aa)
- RpoN, DNA-directed RNA polymerase specialized sigma subunit, sigma54 homolog (COG1508): PECL_RS02605 (WP_014215043.1, 441 aa)
- RpoZ, DNA-directed RNA polymerase, subunit K/omega (COG1758): PECL_RS05065 (WP_014215519.1, 69 aa)
- FliA, DNA-directed RNA polymerase specialized sigma subunit (COG1191): PECL_RS07510 (WP_041534657.1, 179 aa)
Not found in this genome: RpoF (COG1460), RPB5 (COG2012), RPB7 (COG1095), RPB9 (COG1594), RPB11 (COG1761), RPC10 (COG1996)

Pathway or system: RNA polymerase.
